Organism: Ramlibacter tataouinensis. Proteins placed by automatic annotation (unreviewed entries).

Sub-pathway: (S)-dihydroorotate from bicarbonate
Step 1 of 3: carbamoyl-phosphate synthase (glutamine-hydrolyzing) (EC 6.3.5.5); glutaminase (EC 3.5.1.2). Genes: carA (UC35_00690, A0A127JNT0)
  hydrogencarbonate + L-glutamine + 2 ATP + H2O = carbamoyl phosphate + L-glutamate + 2 ADP + phosphate + 2 H(+) [RHEA:18633]
  L-glutamine + H2O = L-glutamate + NH4(+) [RHEA:15889]
Step 1 of 3: carbamoyl-phosphate synthase (glutamine-hydrolyzing) (EC 6.3.5.5); carbamoyl-phosphate synthase (ammonia) (EC 6.3.4.16). Genes: carB (UC35_00685, A0A127JNT1)
  hydrogencarbonate + L-glutamine + 2 ATP + H2O = carbamoyl phosphate + L-glutamate + 2 ADP + phosphate + 2 H(+) [RHEA:18633]
  hydrogencarbonate + NH4(+) + 2 ATP = carbamoyl phosphate + 2 ADP + phosphate + 2 H(+) [RHEA:18029]
Step 2 of 3: aspartate carbamoyltransferase (EC 2.1.3.2). Genes: pyrB (UC35_07845, A0A127JS79)
  carbamoyl phosphate + L-aspartate = N-carbamoyl-L-aspartate + phosphate + H(+) [RHEA:20013]
Step 3 of 3: dihydroorotase (EC 3.5.2.3). Genes: pyrC (UC35_17060, A0A127JW47)
  (S)-dihydroorotate + H2O = N-carbamoyl-L-aspartate + H(+) [RHEA:24296]

Sub-pathway: orotate from (S)-dihydroorotate (quinone route)
Step 1 of 1: dihydroorotate dehydrogenase (quinone) (EC 1.3.5.2). Genes: pyrD (UC35_21105, A0A127JYA8)
  (S)-dihydroorotate + a quinone = orotate + a quinol [RHEA:30187]

Sub-pathway: UMP from orotate
Step 1 of 2: orotate phosphoribosyltransferase (EC 2.4.2.10). Genes: pyrE (UC35_08605, A0A127JSQ7)
  orotidine 5'-phosphate + diphosphate = orotate + 5-phospho-alpha-D-ribose 1-diphosphate [RHEA:10380]
Step 2 of 2: orotidine-5'-phosphate decarboxylase (EC 4.1.1.23). Genes: pyrF (UC35_11060, A0A127JTY3)
  orotidine 5'-phosphate + H(+) = UMP + CO2 [RHEA:11596]

Pathway: UMP biosynthesis via de novo pathway (pyrimidine metabolism) in Ramlibacter tataouinensis.
